(R)-mevalonate biosynthesis in Calyptomena viridis

Class: Metabolic intermediate biosynthesis. Proteins placed by automatic annotation (unreviewed entries).

Sub-pathway: (R)-mevalonate from acetyl-CoA
Step 2 of 3: hydroxymethylglutaryl-CoA synthase (EC 2.3.3.10). Genes: Hmgcs1 (CALVIR_R05182, A0A851CIE4), Hmgcs2 (CALVIR_R11423, A0A851CSV0)
  acetoacetyl-CoA + acetyl-CoA + H2O = (3S)-3-hydroxy-3-methylglutaryl-CoA + CoA + H(+) [RHEA:10188]
Step 3 of 3: hydroxymethylglutaryl-CoA reductase (NADPH) (EC 1.1.1.34). Genes: Hmgcr (CALVIR_R08349, A0A851CAH9)
  (R)-mevalonate + 2 NADP(+) + CoA = (3S)-3-hydroxy-3-methylglutaryl-CoA + 2 NADPH + 2 H(+) [RHEA:15989]
